Benzoate degradation - Geobacillus genomosp. 3
KEGG pathway gjf00362
Organism: Geobacillus genomosp. 3 (Prokaryotes > Bacteria > Bacilli > Geobacillus)
The steps and any description are KEGG's general ones. This genome's genes are matched to them by orthology.
Class: Metabolism > Xenobiotics biodegradation and metabolism

Catechol meta-cleavage, catechol => acetyl-CoA / 4-methylcatechol => propanoyl-CoA (module M00569, complete in this genome):
1) Catechol => 2-Hydroxymuconate semialdehyde. Catechol + Oxygen <=> 2-Hydroxymuconate semialdehyde (R00816, EC 1.13.11.2). Catalysed by catechol 2,3-dioxygenase: nahH (M493_12210), M493_17960; catechol 2,3-dioxygenase: M493_01215.
2) 2-Hydroxymuconate semialdehyde => 2-Hydroxymuconate. 2-Hydroxymuconate semialdehyde + NAD+ + H2O <=> 2-Hydroxymuconate + NADH + H+ (R02762, EC 1.2.1.85). Catalysed by aminomuconate-semialdehyde/2-hydroxymuconate-6-semialdehyde dehydrogenase: M493_17930.
3) 2-Hydroxymuconate <=> gamma-Oxalocrotonate (R03966, EC 5.3.2.6). Catalysed by 4-oxalocrotonate tautomerase: M493_17830, M493_17905.
4) gamma-Oxalocrotonate => 2-Hydroxy-2,4-pentadienoate. gamma-Oxalocrotonate <=> 2-Hydroxy-2,4-pentadienoate + CO2 (R02602, EC 4.1.1.77). Catalysed by 2-oxo-3-hexenedioate decarboxylase: M493_17910.
  Alternative to steps 2-4: 2-Hydroxymuconate semialdehyde => 2-Hydroxy-2,4-pentadienoate. 2-Hydroxy-2,4-pentadienoate + Formate <=> 2-Hydroxymuconate semialdehyde + H2O (R02604, EC 3.7.1.9). Catalysed by 2-hydroxymuconate-semialdehyde hydrolase: M493_17935.
5) 2-Hydroxy-2,4-pentadienoate => 4-Hydroxy-2-oxopentanoate. 2-Hydroxy-2,4-pentadienoate + H2O <=> 4-Hydroxy-2-oxopentanoate (R02601, EC 4.2.1.80). Catalysed by 2-keto-4-pentenoate hydratase: M493_00035, nahL (M493_12205), M493_17915.
6) 4-Hydroxy-2-oxopentanoate => Pyruvate + Acetaldehyde. Acetaldehyde + Pyruvate <=> 4-Hydroxy-2-oxopentanoate (R00750, EC 4.1.3.39). Catalysed by 4-hydroxy 2-oxovalerate aldolase: M493_00045, nahM (M493_12195); 4-hydroxy-2-oxovalerate/4-hydroxy-2-oxohexanoate aldolase: M493_17920.
7) Acetaldehyde <=> Acetyl-CoA. Acetaldehyde + CoA + NAD+ <=> Acetyl-CoA + NADH + H+ (R00228, EC 1.2.1.10). Catalysed by acetaldehyde dehydrogenase: nahO (M493_12200), M493_17925; acetaldehyde/propanal dehydrogenase: M493_00040.
8) New starting compound: 4-Methylcatechol => 2-Hydroxy-5-methyl-cis,cis-muconic semialdehyde. 4-Methylcatechol + Oxygen <=> 2-Hydroxy-5-methyl-cis,cis-muconic semialdehyde (R05295, EC 1.13.11.2). Catalysed by catechol 2,3-dioxygenase: nahH, M493_17960; catechol 2,3-dioxygenase: M493_01215.
9) 2-Hydroxy-5-methyl-cis,cis-muconic semialdehyde => 2-Hydroxy-5-methyl-cis,cis-muconate. 2-Hydroxy-5-methyl-cis,cis-muconic semialdehyde + NAD+ + H2O <=> 2-Hydroxy-5-methyl-cis,cis-muconate + NADH + H+ (R05353, EC 1.2.1.85). Catalysed by aminomuconate-semialdehyde/2-hydroxymuconate-6-semialdehyde dehydrogenase: M493_17930.
10) 2-Hydroxy-5-methyl-cis,cis-muconate <=> 2-Oxo-5-methyl-cis-muconate (R05389, EC 5.3.2.6). Catalysed by 4-oxalocrotonate tautomerase: M493_17830, M493_17905.
11) 2-Oxo-5-methyl-cis-muconate => 2-Hydroxy-cis-hex-2,4-dienoate. 2-Oxo-5-methyl-cis-muconate <=> 2-Hydroxy-cis-hex-2,4-dienoate + CO2 (R05374, EC 4.1.1.77). Catalysed by 2-oxo-3-hexenedioate decarboxylase: M493_17910.
  Alternative to steps 9-11: 2-Hydroxy-5-methyl-cis,cis-muconic semialdehyde => 2-Hydroxy-cis-hex-2,4-dienoate. 2-Hydroxy-5-methyl-cis,cis-muconic semialdehyde + H2O <=> Formate + 2-Hydroxy-cis-hex-2,4-dienoate (R05865, EC 3.7.1.9). Catalysed by 2-hydroxymuconate-semialdehyde hydrolase: M493_17935.
12) 2-Hydroxy-cis-hex-2,4-dienoate => 4-Hydroxy-2-oxohexanoic acid. Reaction R05864. No gene is listed for this step.
13) 4-Hydroxy-2-oxohexanoic acid => Pyruvate + Propanal. Propanal + Pyruvate <=> 4-Hydroxy-2-oxohexanoic acid (R05298, EC 4.1.3.43). Catalysed by 4-hydroxy-2-oxovalerate/4-hydroxy-2-oxohexanoate aldolase: M493_17920.
14) Propanal => Propanoyl-CoA. Propanal + NAD+ + CoA <=> Propanoyl-CoA + NADH + H+ (R09097, EC 1.2.1.87). Catalysed by acetaldehyde/propanal dehydrogenase: M493_00040.

Further reactions:
  3-Oxoadipyl-CoA => Succinyl-CoA + Acetyl-CoA. Succinyl-CoA + Acetyl-CoA <=> CoA + 3-Oxoadipyl-CoA (R00829, EC 2.3.1.16). Catalysed by acetyl-CoA acyltransferase: M493_06710, M493_14350, M493_15650.
  3-Hydroxypimeloyl-CoA => 3-Oxopimeloyl-CoA. 3-Hydroxypimeloyl-CoA + NAD+ <=> 3-Oxopimeloyl-CoA + NADH + H+ (R05305, EC 1.1.1.35). Catalysed by 3-hydroxyacyl-CoA dehydrogenase: M493_15655.
  3-Oxopimeloyl-CoA => Glutaryl-CoA. 3-Oxopimeloyl-CoA + CoA <=> Glutaryl-CoA + Acetyl-CoA (R05586, EC 2.3.1.16). Catalysed by acetyl-CoA acyltransferase: M493_06710, M493_14350, M493_15650.
  Crotonoyl-CoA => (S)-3-Hydroxybutanoyl-CoA. (S)-3-Hydroxybutanoyl-CoA <=> Crotonoyl-CoA + H2O (R03026, EC 4.2.1.17). Catalysed by enoyl-CoA hydratase: M493_10445; enoyl-CoA hydratase: M493_13920.
  (S)-3-Hydroxybutanoyl-CoA => Acetoacetyl-CoA. (S)-3-Hydroxybutanoyl-CoA + NADP+ <=> Acetoacetyl-CoA + NADPH + H+ (R01976, EC 1.1.1.157). Catalysed by 3-hydroxybutyryl-CoA dehydrogenase: M493_06705, M493_07570, M493_10430, M493_17760.
  Acetoacetyl-CoA => Acetyl-CoA. 2 Acetyl-CoA <=> CoA + Acetoacetyl-CoA (R00238, EC 2.3.1.16, 2.3.1.9). Catalysed by acetyl-CoA C-acetyltransferase: M493_08560, M493_17765; acetyl-CoA acyltransferase: M493_06710, M493_14350, M493_15650.
  Glutaryl-CoA => Glutaconyl-1-CoA. Glutaryl-CoA + Acceptor <=> Glutaconyl-1-CoA + Reduced acceptor (R05579, EC 1.3.99.32). Catalysed by glutaryl-CoA dehydrogenase (non-decarboxylating): M493_02635.
  3-Hydroxybenzoate => 2,5-Dihydroxybenzoate. 3-Hydroxybenzoate + Oxygen + NADH + H+ <=> 2,5-Dihydroxybenzoate + NAD+ + H2O (R02589, EC 1.14.13.24). Catalysed by 3-hydroxybenzoate 6-monooxygenase: M493_07430.
  3-Sulfocatechol => 2-Hydroxymuconate. 3-Sulfocatechol + Oxygen + H2O <=> 2-Hydroxymuconate + Sulfite (R07795, EC 1.13.11.2). Catalysed by catechol 2,3-dioxygenase: nahH, M493_17960; catechol 2,3-dioxygenase: M493_01215.

Modules complete in this genome:
  Catechol meta-cleavage, catechol => acetyl-CoA / 4-methylcatechol => propanoyl-CoA (M00569)
